Pathway: Purine metabolism - Candidatus Vallotia laricis
KEGG pathway vla00230
Organism: Candidatus Vallotia laricis (Prokaryotes > Bacteria > Betaproteobacteria > Vallotiella)
Derived from the reference map by orthology, which does not show that the pathway is active here.
Class: Metabolism > Nucleotide metabolism

[De novo purine biosynthesis, PRPP + glutamine => IMP (module M00048, complete in this genome)]
(1) 5-Phospho-alpha-D-ribose 1-diphosphate + L-Glutamine => 5-Phosphoribosylamine. 5-Phosphoribosylamine + Diphosphate + L-Glutamate <=> L-Glutamine + 5-Phospho-alpha-D-ribose 1-diphosphate + H2O (R01072, EC 2.4.2.14). Catalysed by amidophosphoribosyltransferase: purF (GKR41_00334).
(2) 5-Phosphoribosylamine => 5'-Phosphoribosylglycinamide. ATP + 5-Phosphoribosylamine + Glycine <=> ADP + Orthophosphate + 5'-Phosphoribosylglycinamide (R04144, EC 6.3.4.13). Catalysed by phosphoribosylamine---glycine ligase: purD (GKR41_00281).
(3) 5'-Phosphoribosylglycinamide => 5'-Phosphoribosyl-N-formylglycinamide. 10-Formyltetrahydrofolate + 5'-Phosphoribosylglycinamide <=> Tetrahydrofolate + 5'-Phosphoribosyl-N-formylglycinamide (R04325, EC 2.1.2.2). Catalysed by phosphoribosylglycinamide formyltransferase 1: purN (GKR41_00232).
(4) 5'-Phosphoribosyl-N-formylglycinamide => 2-(Formamido)-N1-(5'-phosphoribosyl)acetamidine. ATP + 5'-Phosphoribosyl-N-formylglycinamide + L-Glutamine + H2O <=> ADP + Orthophosphate + 2-(Formamido)-N1-(5'-phosphoribosyl)acetamidine + L-Glutamate (R04463, EC 6.3.5.3). Catalysed by phosphoribosylformylglycinamidine synthase: purL (GKR41_00403).
(5) 2-(Formamido)-N1-(5'-phosphoribosyl)acetamidine => Aminoimidazole ribotide. ATP + 2-(Formamido)-N1-(5'-phosphoribosyl)acetamidine <=> ADP + Orthophosphate + Aminoimidazole ribotide (R04208, EC 6.3.3.1). Catalysed by phosphoribosylformylglycinamidine cyclo-ligase: purM (GKR41_00211).
(6) Aminoimidazole ribotide => 5-Carboxyamino-1-(5-phospho-D-ribosyl)imidazole. ATP + Aminoimidazole ribotide + HCO3- <=> ADP + Orthophosphate + 5-Carboxyamino-1-(5-phospho-D-ribosyl)imidazole (R07404, EC 6.3.4.18). Catalysed by 5-(carboxyamino)imidazole ribonucleotide synthase: purK (GKR41_00657).
(7) 5-Carboxyamino-1-(5-phospho-D-ribosyl)imidazole <=> 1-(5-Phospho-D-ribosyl)-5-amino-4-imidazolecarboxylate (R07405, EC 5.4.99.18). Catalysed by 5-(carboxyamino)imidazole ribonucleotide mutase: purE (GKR41_00658).
(8) 1-(5-Phospho-D-ribosyl)-5-amino-4-imidazolecarboxylate <=> 1-(5'-Phosphoribosyl)-5-amino-4-(N-succinocarboxamide)-imidazole. ATP + 1-(5-Phospho-D-ribosyl)-5-amino-4-imidazolecarboxylate + L-Aspartate <=> ADP + Orthophosphate + 1-(5'-Phosphoribosyl)-5-amino-4-(N-succinocarboxamide)-imidazole (R04591, EC 6.3.2.6). Catalysed by phosphoribosylaminoimidazole-succinocarboxamide synthase: purC (GKR41_00659).
(9) 1-(5'-Phosphoribosyl)-5-amino-4-(N-succinocarboxamide)-imidazole <=> 1-(5'-Phosphoribosyl)-5-amino-4-imidazolecarboxamide. 1-(5'-Phosphoribosyl)-5-amino-4-(N-succinocarboxamide)-imidazole <=> Fumarate + 1-(5'-Phosphoribosyl)-5-amino-4-imidazolecarboxamide (R04559, EC 4.3.2.2). Catalysed by adenylosuccinate lyase: purB (GKR41_00191).
(10) 1-(5'-Phosphoribosyl)-5-amino-4-imidazolecarboxamide => 1-(5'-Phosphoribosyl)-5-formamido-4-imidazolecarboxamide. 10-Formyltetrahydrofolate + 1-(5'-Phosphoribosyl)-5-amino-4-imidazolecarboxamide <=> Tetrahydrofolate + 1-(5'-Phosphoribosyl)-5-formamido-4-imidazolecarboxamide (R04560, EC 2.1.2.3). Catalysed by phosphoribosylaminoimidazolecarboxamide formyltransferase / IMP cyclohydrolase: purH (GKR41_00683).
(11) 1-(5'-Phosphoribosyl)-5-formamido-4-imidazolecarboxamide <=> IMP. IMP + H2O <=> 1-(5'-Phosphoribosyl)-5-formamido-4-imidazolecarboxamide (R01127, EC 3.5.4.10). Catalysed by phosphoribosylaminoimidazolecarboxamide formyltransferase / IMP cyclohydrolase: purH.

[Guanine ribonucleotide biosynthesis, IMP => GDP,GTP (module M00050, complete in this genome)]
(1) IMP => Xanthosine 5'-phosphate. IMP + NAD+ + H2O <=> Xanthosine 5'-phosphate + NADH + H+ (R01130, EC 1.1.1.205). Catalysed by IMP dehydrogenase: guaB (GKR41_00417).
(2) Xanthosine 5'-phosphate => GMP. ATP + Xanthosine 5'-phosphate + Ammonia <=> AMP + Diphosphate + GMP (R01230, EC 6.3.5.2). Catalysed by GMP synthase (glutamine-hydrolysing): guaA (GKR41_00418). Alternatively: ATP + Xanthosine 5'-phosphate + L-Glutamine + H2O <=> AMP + Diphosphate + GMP + L-Glutamate (R01231, EC 6.3.5.2). Catalysed by GMP synthase (glutamine-hydrolysing): guaA.
(3) GMP <=> GDP. ATP + GMP <=> ADP + GDP (R00332, EC 2.7.4.8). Catalysed by guanylate kinase: gmk (GKR41_00269).
(4) GDP <=> GTP. ATP + GDP <=> ADP + GTP (R00330, EC 2.7.4.6). Catalysed by nucleoside-diphosphate kinase: ndk (GKR41_00488).

[Adenine ribonucleotide biosynthesis, IMP => ADP,ATP (module M00049, complete in this genome)]
(1) IMP => N6-(1,2-Dicarboxyethyl)-AMP. GTP + IMP + L-Aspartate <=> GDP + Orthophosphate + N6-(1,2-Dicarboxyethyl)-AMP (R01135, EC 6.3.4.4). Catalysed by adenylosuccinate synthase: purA (GKR41_00476).
(2) N6-(1,2-Dicarboxyethyl)-AMP => AMP. N6-(1,2-Dicarboxyethyl)-AMP <=> Fumarate + AMP (R01083, EC 4.3.2.2). Catalysed by adenylosuccinate lyase: purB.
(3) AMP <=> ADP. ATP + AMP <=> 2 ADP (R00127, EC 2.7.4.3). Catalysed by adenylate kinase: adk (GKR41_00221).
(4) ADP <=> ATP. ATP + NDP <=> ADP + Nucleoside triphosphate (R00331, EC 2.7.4.6). Catalysed by nucleoside-diphosphate kinase: ndk.

[Deoxyribonucleotide biosynthesis, ADP/GDP/CDP/UDP => dATP/dGTP/dCTP/dUTP (module M00053, complete in this genome)]
(1) ADP => dADP. dADP + Thioredoxin disulfide + H2O <=> Thioredoxin + ADP (R02017, EC 1.17.4.1). Catalysed by ribonucleoside-diphosphate reductase alpha chain: nrdA (GKR41_00160); ribonucleoside-diphosphate reductase beta chain: nrdB (GKR41_00161).
(2) dADP <=> dATP. ATP + dADP <=> ADP + dATP (R01137, EC 2.7.4.6). Catalysed by nucleoside-diphosphate kinase: ndk.
(3) New starting compound: GDP => dGDP. dGDP + Thioredoxin disulfide + H2O <=> GDP + Thioredoxin (R02019, EC 1.17.4.1). Catalysed by ribonucleoside-diphosphate reductase alpha chain: nrdA; ribonucleoside-diphosphate reductase beta chain: nrdB.
(4) dGDP <=> dGTP. ATP + dGDP <=> ADP + dGTP (R01857, EC 2.7.4.6). Catalysed by nucleoside-diphosphate kinase: ndk.
(5) New starting compound: CDP => dCDP. dCDP + Thioredoxin disulfide + H2O <=> Thioredoxin + CDP (R02024, EC 1.17.4.1). Catalysed by ribonucleoside-diphosphate reductase alpha chain: nrdA; ribonucleoside-diphosphate reductase beta chain: nrdB.
(6) dCDP => dCTP. ATP + dCDP <=> ADP + dCTP (R02326, EC 2.7.4.6). Catalysed by nucleoside-diphosphate kinase: ndk.
(7) New starting compound: UDP => dUDP. dUDP + Thioredoxin disulfide + H2O <=> Thioredoxin + UDP (R02018, EC 1.17.4.1). Catalysed by ribonucleoside-diphosphate reductase alpha chain: nrdA; ribonucleoside-diphosphate reductase beta chain: nrdB.
(8) dUDP => dUTP. ATP + dUDP <=> ADP + dUTP (R02331, EC 2.7.4.6). Catalysed by nucleoside-diphosphate kinase: ndk.

[Further reactions]
  Adenosine => Inosine. Adenosine + H2O <=> Inosine + Ammonia (R01560, EC 3.5.4.4). Catalysed by purine-nucleoside/S-methyl-5'-thioadenosine phosphorylase / adenosine deaminase: yfiH (GKR41_00472).
  Inosine <=> Hypoxanthine. Inosine + Orthophosphate <=> Hypoxanthine + alpha-D-Ribose 1-phosphate (R01863, EC 2.4.2.1). Catalysed by purine-nucleoside/S-methyl-5'-thioadenosine phosphorylase / adenosine deaminase: yfiH.
  Guanosine <=> Guanine. Guanosine + Orthophosphate <=> Guanine + alpha-D-Ribose 1-phosphate (R02147, EC 2.4.2.1). Catalysed by purine-nucleoside/S-methyl-5'-thioadenosine phosphorylase / adenosine deaminase: yfiH.
  D-Ribose 5-phosphate => 5-Phospho-alpha-D-ribose 1-diphosphate. ATP + D-Ribose 5-phosphate <=> AMP + 5-Phospho-alpha-D-ribose 1-diphosphate (R01049, EC 2.7.6.1). Catalysed by ribose-phosphate pyrophosphokinase: prs (GKR41_00709).
  dAMP <=> dADP. ATP + dAMP <=> ADP + dADP (R01547, EC 2.7.4.3). Catalysed by adenylate kinase: adk.
  Adenosine <=> AMP. ATP + Adenosine <=> ADP + AMP (R00185, EC 2.7.1.20). Catalysed by adenosine kinase: adoK (GKR41_00163).
  Adenosine <=> Adenine. Adenosine + Orthophosphate <=> Adenine + alpha-D-Ribose 1-phosphate (R01561, EC 2.4.2.1). Catalysed by purine-nucleoside/S-methyl-5'-thioadenosine phosphorylase / adenosine deaminase: yfiH.
  P1,P4-Bis(5'-adenosyl)tetraphosphate => ADP. P1,P4-Bis(5'-adenosyl)tetraphosphate + H2O <=> 2 ADP (R00125, EC 3.6.1.41). Catalysed by bis(5'-nucleosyl)-tetraphosphatase (symmetrical): apaH (GKR41_00640).
  dGMP <=> dGDP. ATP + dGMP <=> ADP + dGDP (R02090, EC 2.7.4.8). Catalysed by guanylate kinase: gmk.
  N6-Succino-2-amino-2'-deoxyadenylate => dZMP. N6-Succino-2-amino-2'-deoxyadenylate <=> dZMP + Fumarate (R12851, EC 4.3.2.2). Catalysed by adenylosuccinate lyase: purB.
  dZMP => dZDP. dZMP + ATP <=> dZDP + ADP (R12852, EC 2.7.4.8). Catalysed by guanylate kinase: gmk.
  dZDP => dZTP. dZDP + ATP <=> dZTP + ADP (R12853, EC 2.7.4.6). Catalysed by nucleoside-diphosphate kinase: ndk.
  IDP <=> ITP. ATP + IDP <=> ADP + ITP (R00722, EC 2.7.4.6). Catalysed by nucleoside-diphosphate kinase: ndk.
  ADP-ribose => D-Ribose 5-phosphate. ADP-ribose + H2O <=> AMP + D-Ribose 5-phosphate (R01054, EC 3.6.1.13, 3.6.1.-). Catalysed by ADP-ribose diphosphatase: act (GKR41_00311).
  alpha-D-Ribose 1-phosphate <=> D-Ribose 5-phosphate (R01057, EC 5.4.2.2). Catalysed by phosphomannomutase / phosphoglucomutase: algC (GKR41_00635).
  dIDP <=> dITP. ATP + dIDP <=> ADP + dITP (R03530, EC 2.7.4.6). Catalysed by nucleoside-diphosphate kinase: ndk.

[Modules complete in this genome]
  De novo purine biosynthesis, PRPP + glutamine => IMP (M00048)
  Adenine ribonucleotide biosynthesis, IMP => ADP,ATP (M00049)
  Guanine ribonucleotide biosynthesis, IMP => GDP,GTP (M00050)
  Deoxyribonucleotide biosynthesis, ADP/GDP/CDP/UDP => dATP/dGTP/dCTP/dUTP (M00053)
  PRPP biosynthesis, ribose-5P => PRPP (M00005)
